Cell cycle organisation > DNA replication > elongation > DNA polymerase epsilon complex
Anthoceros agrestis, MapMan bin assignment (PLAZA 5.0)

Identifier: 13.2.3.3
Parent bin: Cell cycle organisation > DNA replication > elongation
Child terms with annotated genes: Cell cycle organisation > DNA replication > elongation > DNA polymerase epsilon complex > catalytic component POL2/POLE1 (1); Cell cycle organisation > DNA replication > elongation > DNA polymerase epsilon complex > non-catalytic component Dpb2 (1); Cell cycle organisation > DNA replication > elongation > DNA polymerase epsilon complex > non-catalytic component Dpb4 (1)

Cell cycle organisation > DNA replication > elongation > DNA polymerase epsilon complex > catalytic component POL2/POLE1 (1):
AagrBONN_evm.TU.Sc2ySwM_340.389

Cell cycle organisation > DNA replication > elongation > DNA polymerase epsilon complex > non-catalytic component Dpb2 (1):
AagrBONN_evm.TU.Sc2ySwM_369.495

Cell cycle organisation > DNA replication > elongation > DNA polymerase epsilon complex > non-catalytic component Dpb4 (1):
AagrBONN_evm.TU.Sc2ySwM_362.1778
